Histidine biosynthesis in Streptacidiphilus P02-A3a

Genome GCF_014084105.1 (Actinomycetota); 10 of 11 orthologous groups present.

- PrsA, Phosphoribosylpyrophosphate synthetase (COG0462; EC 2.7.6.1): GXP74_RS35685 (WP_182455362.1, 324 aa)
- HisG, ATP phosphoribosyltransferase (COG0040; EC 2.4.2.17): GXP74_RS11675 (WP_182451419.1, 282 aa)
- HisI2, Phosphoribosyl-ATP pyrophosphohydrolase (COG0140; EC 3.6.1.31): GXP74_RS11670 (WP_182451418.1, 89 aa)
- HisI1, Phosphoribosyl-AMP cyclohydrolase (COG0139; EC 3.5.4.19): GXP74_RS10485 (WP_182451222.1, 130 aa)
- HisA, Phosphoribosylformimino-5-aminoimidazole carboxamide ribonucleotide (ProFAR) isomerase (COG0106; EC 5.3.1.16): GXP74_RS10465 (WP_182451218.1, 242 aa)
- HisF, Imidazole glycerol-phosphate, synthase subunit (COG0107; EC 4.3.2.10): GXP74_RS10475 (WP_182451220.1, 256 aa)
- HisH, Imidazole glycerol-phosphate synthase, glutamine amidotransferase subunit (COG0118; EC 4.3.2.10): GXP74_RS10460 (WP_182451217.1, 210 aa)
- HisB2, Imidazole glycerol-phosphate dehydratase (COG0131; EC 4.2.1.19): GXP74_RS10450 (WP_182451216.1, 197 aa)
- HIS2, Histidinol phosphatase, PHP family (COG1387; EC 3.1.3.15): GXP74_RS23330 (WP_182453194.1, 342 aa)
- HisD, Histidinol dehydrogenase (COG0141; EC 1.1.1.23): GXP74_RS10440 (WP_182451214.1, 440 aa)
Not found in this genome: HisB1/GmhB (COG0241)
